Sobic.006G160900 targets
Sorghum bicolor, PlantRegMap

Method: promoter scan with the factor's binding motif, no further support

Genes with the motif in their promoter (252):
Sobic.007G180600, Sobic.004G239000, Sobic.001G280300, Sobic.009G181800, Sobic.006G127700, Sobic.003G395800, Sobic.002G193400, Sobic.001G307600, Sobic.009G024700, Sobic.002G077400, Sobic.005G191600, Sobic.005G187800, Sobic.004G162000, Sobic.001G050000, Sobic.010G088800, Sobic.005G217700, Sobic.001G333400, Sobic.003G387200, Sobic.004G159000, Sobic.004G313000, Sobic.003G088300, Sobic.001G022200, Sobic.006G062433, Sobic.002G412500, Sobic.008G086700,
Sobic.009G038501, Sobic.004G256900, Sobic.003G019700, Sobic.001G133000, Sobic.002G018400, Sobic.001G199500, Sobic.001G099400, Sobic.004G067600, Sobic.004G036200, Sobic.003G231300, Sobic.001G486700, Sobic.002G034400, Sobic.001G252300, Sobic.010G218200, Sobic.001G422900, Sobic.009G026600, Sobic.004G156100, Sobic.001G206600, Sobic.004G016250, Sobic.003G409300, Sobic.008G079766, Sobic.001G429900, Sobic.005G082500, Sobic.006G273700, Sobic.004G294700,
Sobic.003G373300, Sobic.001G007200, Sobic.006G215500, Sobic.009G131300, Sobic.001G199400, Sobic.001G446400, Sobic.008G113900, Sobic.002G081500, Sobic.008G100000, Sobic.007G036750, Sobic.007G205900, Sobic.003G201400, Sobic.005G023800, Sobic.004G103500, Sobic.007G223400, Sobic.005G207300, Sobic.004G078600, Sobic.002G221500, Sobic.005G115300, Sobic.002G236000, Sobic.003G149200, Sobic.006G054400, Sobic.001G131100, Sobic.001G542000, Sobic.009G115900,
Sobic.010G221400, Sobic.008G171400, Sobic.002G030575, Sobic.001G252200, Sobic.005G172700, Sobic.005G009900, Sobic.003G124900, Sobic.002G216500, Sobic.002G351400, Sobic.001G143900, Sobic.002G267050, Sobic.002G288500, Sobic.001G397900, Sobic.005G027680, Sobic.001G083100, Sobic.006G110600, Sobic.010G247700, Sobic.010G140600, Sobic.006G218200, Sobic.010G254700, Sobic.002G416300, Sobic.001G007300, Sobic.004G278400, Sobic.002G404400, Sobic.009G208600,
Sobic.002G242100, Sobic.002G273900, Sobic.002G341100, Sobic.003G286800, Sobic.009G140700, Sobic.005G211200, Sobic.005G206601, Sobic.001G543600, Sobic.001G287101, Sobic.001G444600, Sobic.006G164300, Sobic.008G029600, Sobic.003G076100, Sobic.004G182201, Sobic.009G054301, Sobic.002G430700, Sobic.003G360900, Sobic.010G146350, Sobic.003G394200, Sobic.002G305400, Sobic.001G061101, Sobic.002G293950, Sobic.001G063400, Sobic.002G248600, Sobic.006G009900,
Sobic.004G283050, Sobic.004G153200, Sobic.007G049050, Sobic.002G292100, Sobic.009G258500, Sobic.008G124400, Sobic.003G000200, Sobic.003G252800, Sobic.001G150700, Sobic.009G248100, Sobic.009G168000, Sobic.005G081200, Sobic.002G413200, Sobic.003G199600, Sobic.003G116700, Sobic.005G076200, Sobic.002G177100, Sobic.006G093900, Sobic.001G442100, Sobic.006G124700, Sobic.003G275100, Sobic.002G001500, Sobic.002G368700, Sobic.010G114500, Sobic.004G284200,
Sobic.010G270700, Sobic.002G247500, Sobic.002G304600, Sobic.009G044000, Sobic.005G085200, Sobic.002G242500, Sobic.005G081700, Sobic.007G001700, Sobic.007G060800, Sobic.003G251800, Sobic.001G070500, Sobic.010G181800, Sobic.005G032500, Sobic.008G176266, Sobic.004G038000, Sobic.001G465800, Sobic.007G049900, Sobic.004G123300, Sobic.008G007100, Sobic.002G305300, Sobic.010G223300, Sobic.001G171100, Sobic.005G030500, Sobic.004G169100, Sobic.008G053000,
Sobic.008G137100, Sobic.010G106300, Sobic.004G347300, Sobic.010G239166, Sobic.002G407200, Sobic.002G274200, Sobic.003G404050, Sobic.004G031400, Sobic.010G135200, Sobic.009G036900, Sobic.004G293600, Sobic.008G135401, Sobic.004G210101, Sobic.004G327800, Sobic.009G048300, Sobic.002G428600, Sobic.009G053800, Sobic.008G074400, Sobic.002G115100, Sobic.010G048900, Sobic.001G150033, Sobic.002G283900, Sobic.004G145550, Sobic.006G178100, Sobic.001G439050,
Sobic.005G189100, Sobic.003G165251, Sobic.010G045200, Sobic.003G315500, Sobic.003G375900, Sobic.002G417201, Sobic.002G035000, Sobic.009G212500, Sobic.004G187600, Sobic.009G204700, Sobic.006G214101, Sobic.002G058200, Sobic.004G000601, Sobic.002G176900, Sobic.010G060400, Sobic.002G080900, Sobic.004G350700, Sobic.010G225100, Sobic.005G081500, Sobic.003G110600, Sobic.002G172700, Sobic.009G248500, Sobic.003G173200, Sobic.010G082201, Sobic.007G063800,
Sobic.009G195400, Sobic.009G217450, Sobic.006G024101, Sobic.003G099600, Sobic.005G175150, Sobic.004G197300, Sobic.010G035000, Sobic.006G141700, Sobic.003G105000, Sobic.001G341400, Sobic.010G085200, Sobic.009G139900, Sobic.004G085300, Sobic.001G442000, Sobic.006G014900, Sobic.006G165650, Sobic.001G387700, Sobic.004G024600, Sobic.003G268600, Sobic.008G191300, Sobic.002G289300, Sobic.004G289700, Sobic.003G173700, Sobic.010G193900, Sobic.009G032500,
Sobic.008G110700, Sobic.009G224000
